# Protein biosynthesis > ribosome biogenesis > large ribosomal subunit (LSU) > LSU processome > pre-60S ribosomal subunit nuclear export > NOC export complexes > component NOC1/SWA2

Organism: Zostera marina
Source: MapMan bin assignment (PLAZA 5.0)

Genes assigned to this bin (1):
- Zosma04g19200

Identifier: 17.1.2.2.2.1.1
Parent bin: Protein biosynthesis > ribosome biogenesis > large ribosomal subunit (LSU) > LSU processome > pre-60S ribosomal subunit nuclear export > NOC export complexes
